UTP and CTP de novo biosynthesis

Organism: Marchantia polymorpha
Source: MpolymorphaCyc enzyme list, placed on PMN pathways by enzyme name (computationally predicted pathway/genome database)

Identifier: PWY-7176
Pathway class: Pyrimidine Ribonucleotide De Novo Biosynthesis
Part of: superpathway of pyrimidine deoxyribonucleotides de novo biosynthesis; superpathway of pyrimidine ribonucleosides salvage; superpathway of pyrimidine ribonucleotides de novo biosynthesis; superpathway of pyrimidine nucleobases salvage
Linked pathways: UMP -> pyrimidine nucleobases salvage I -> UMP biosynthesis I; CTP -> pyrimidine deoxyribonucleotides de novo biosynthesis I
Evidence in the reference record: experimental

Summary (from the reference record of this pathway):
General Background Pyrimidine and purine nucleotides are found in all living organisms. They are essential components of nucleic acids, and play a crucial role in growth, development and reproduction, as well as in a large number of essential metabolic progressions such as interconversions from sugars to polysaccharides, glycoproteins and phospholipids [PMID 9576794, 12369616, 16024685, 16669783]. The de novo pyrimidine nucleotide biosynthetic pathway (see UMP biosynthesis I) converts hydrogencarbonate, L-glutamine, L-aspartate and 5-phospho-α-D-ribose 1-diphosphate (PRPP) to UMP (UMP). This pathway appears to be one of the most ancient biochemical pathways as it is evolutionary conserved in all species. UMP is subsequently converted to other pyrimidines, as described in this pathway. About This Pathway The de novo biosynthesis of pyrimidine nucleotides starts with UMP, and proceeds via UDP to UTP. CTP is only formed de novo by deamination of UTP. The first enzyme of the pathway, UMP kinase, catalyzes the phosphorylation of UMP to form UDP. The eukaryotic enzyme also catalyzes the phosphorylation of CMP to CDP, and was thus named UMP/CMP kinase [PMID 15604701]. The next enzyme in the pathway, nucleoside diphosphate kinase (NDK), catalyzes a reaction in which the terminal phosphate of a nucleoside-triphosphate is transferred to a nucleoside-diphosphate - in this case, the transfer of a phosphate from the purine ATP to the pyrimidine UDP, forming UTP. The enzyme has a broad substrate specificity, and is involved in the biosynthesis of several nucleoside-triphosphates, including formation of CTP from CDP. In the plant Arabidopsis thaliana the enzyme is encoded by a small gene family and has been demonstrated to mediate polar auxin transport [PMID 15927941] and interact with other proteins conferring stress tolerance [PMID 12506203]. Interconversion between thymidine and cytidine nucleotides is made possible by the glutamine (or ammonia)-dependent enzyme CTP synthase.

Steps:
1. ATP + UMP => ADP + UDP (EC 2.7.4.22, 2.7.4.14; RXN-12002)
   enzyme: UMP kinase, encoded by Mapoly0021s0126, Mapoly0056s0074, Mapoly0015s0148, Mapoly0153s0020
2. ATP + UDP => ADP + UTP (EC 2.7.4.6; UDPKIN-RXN)
   no enzyme is linked to this step in the database
3. ATP + UTP + L-glutamine + H2O => 2 H+ + ADP + phosphate + CTP + L-glutamate (EC 6.3.4.2; CTPSYN-RXN)
   enzyme: CTP synthetase, encoded by Mapoly0035s0030

Genes (5): Mapoly0021s0126, Mapoly0056s0074, Mapoly0015s0148, Mapoly0153s0020, Mapoly0035s0030
